Non-phosphorylated Entner-Doudoroff pathway in Candidatus Melainabacteria bacterium MEL.A1

Genome GCA_001765415.1 (Other_Bacteria); 1 of 11 orthologous groups present.

- Gdh, Glucose 1-dehydrogenase (COG1063; EC 1.1.1.47): BHV42_02455 (AOR38126.1, 347 aa), BHV42_02460 (AOR38127.1, 334 aa), BHV42_06770 (AOR38933.1, 323 aa)
Not found in this genome: Gld (COG2303), Gnl (COG3386), GntK (COG3265), GntF (COG1070), Gad (COG4948), CutA (COG1529), CutB (COG1319), CutC (COG2080), GckA (COG2379), GarK (COG1929)
